Biotin biosynthesis in Methylobacterium pseudosasicola

Class: Cofactor biosynthesis. Proteins placed by automatic annotation (unreviewed entries).

Sub-pathway: 7,8-diaminononanoate from 8-amino-7-oxononanoate (SAM route)
Step 1 of 1: adenosylmethionine--8-amino-7-oxononanoate transaminase (EC 2.6.1.62). Genes: bioA (SAMN05192568_100661, A0A1I4IC89)
  (8S)-8-amino-7-oxononanoate + S-adenosyl-L-methionine = S-adenosyl-4-methylsulfanyl-2-oxobutanoate + (7R,8S)-7,8-diammoniononanoate [RHEA:16861]

Sub-pathway: biotin from 7,8-diaminononanoate
Step 1 of 2: dethiobiotin synthase (EC 6.3.3.3). Genes: bioD (SAMN05192568_102525, A0A1I4PJY1)
  (7R,8S)-7,8-diammoniononanoate + CO2 + ATP = (4R,5S)-dethiobiotin + ADP + phosphate + 3 H(+) [RHEA:15805]
Step 2 of 2: biotin synthase (EC 2.8.1.6). Genes: bioB (SAMN05192568_1001428, A0A1I4FQ69)
  (4R,5S)-dethiobiotin + (sulfur carrier)-SH + 2 reduced [2Fe-2S]-[ferredoxin] + 2 S-adenosyl-L-methionine = (sulfur carrier)-H + biotin + 2 5'-deoxyadenosine + 2 L-methionine + 2 oxidized [2Fe-2S]-[ferredoxin] [RHEA:22060]
